Organism: Tolypocladium paradoxum. Proteins placed by automatic annotation (unreviewed entries).

Sub-pathway: NAD(+) from nicotinamide D-ribonucleotide
Step 1 of 1: nicotinamide-nucleotide adenylyltransferase (EC 2.7.7.1). Genes: TPAR_03388 (A0A2S4L1W3)
  beta-nicotinamide D-ribonucleotide + ATP + H(+) = diphosphate + NAD(+) [RHEA:21360]

Sub-pathway: nicotinate D-ribonucleotide from nicotinate
Step 1 of 1: nicotinate phosphoribosyltransferase (EC 6.3.4.21). Genes: TPAR_03682 (A0A2S4L155)
  5-phospho-alpha-D-ribose 1-diphosphate + nicotinate + ATP + H2O = nicotinate beta-D-ribonucleotide + ADP + phosphate + diphosphate [RHEA:36163]

Sub-pathway: quinolinate from L-kynurenine
Step 1 of 3: kynurenine 3-monooxygenase (EC 1.14.13.9). Genes: BNA4 (TPAR_06946, A0A2S4KRR2)
  L-kynurenine + NADPH + O2 + H(+) = 3-hydroxy-L-kynurenine + NADP(+) + H2O [RHEA:20545]
Step 3 of 3: 3-hydroxyanthranilate 3,4-dioxygenase (EC 1.13.11.6). Genes: BNA1 (TPAR_08922, A0A2S4KKV1)
  3-hydroxyanthranilate + O2 = (2Z,4Z)-2-amino-3-carboxymuconate 6-semialdehyde [RHEA:17953]

Sub-pathway: nicotinate D-ribonucleotide from quinolinate
Step 1 of 1: nicotinate-nucleotide diphosphorylase (carboxylating) (EC 2.4.2.19). Genes: TPAR_06126 (A0A2S4KU16)
  nicotinate beta-D-ribonucleotide + CO2 + diphosphate = quinolinate + 5-phospho-alpha-D-ribose 1-diphosphate + 2 H(+) [RHEA:12733]

Sub-pathway: deamido-NAD(+) from nicotinate D-ribonucleotide
Step 1 of 1: nicotinate-nucleotide adenylyltransferase (EC 2.7.7.18); nicotinamide-nucleotide adenylyltransferase (EC 2.7.7.1). Genes: TPAR_01326 (A0A2S4L7S8)
  nicotinate beta-D-ribonucleotide + ATP + H(+) = deamido-NAD(+) + diphosphate [RHEA:22860]
  beta-nicotinamide D-ribonucleotide + ATP + H(+) = diphosphate + NAD(+) [RHEA:21360]

Sub-pathway: NAD(+) from deamido-NAD(+) (L-Gln route)
Step 1 of 1: NAD(+) synthase (glutamine-hydrolyzing) (EC 6.3.5.1). Genes: TPAR_07307 (A0A2S4KQL0)
  deamido-NAD(+) + L-glutamine + ATP + H2O = L-glutamate + AMP + diphosphate + NAD(+) + H(+) [RHEA:24384]

Pathway: NAD(+) biosynthesis (cofactor biosynthesis) in Tolypocladium paradoxum.
